Glycine, serine, alanine, and threonine metabolism in Micromonospora krabiensis DSM 45344
Subsystem of EMBL GEMs Micromonospora krabiensis DSM 45344, a genome-scale metabolic model of Micromonospora krabiensis DSM 45344. It holds 3 reactions and 4 genes.
The model file names no subsystems; reactions are grouped by the subsystem or pathway that their identifiers have in BiGG, VMH, KEGG or MetaCyc, so a group may be only a fragment of its pathway.

reaction | equation | compartment | EC | gene rule | PMID
HSDx | L-Homoserine + Nicotinamide adenine dinucleotide <-> L-Aspartate 4-semialdehyde + H+ + Nicotinamide adenine dinucleotide - reduced | cytosol | 1.1.1.3 | WP_091595496.1 | -
THRA2i: L-allo-Threonine Aldolase | L-Allo-threonine -> Acetaldehyde + Glycine | cytosol | 4.1.2.5 | WP_091589005.1 or WP_091596602.1 | -
THRAi: Threonine aldolase | L-Threonine -> Acetaldehyde + Glycine | cytosol | 4.1.2.5 | WP_091589005.1 or WP_091596602.1 or WP_091599444.1 | -